CTP biosynthesis via de novo pathway in Schistosoma mansoni

Class: Pyrimidine metabolism. Proteins placed by automatic annotation (unreviewed entries).

Sub-pathway: CTP from UDP
Step 2 of 2: CTP synthase (glutamine hydrolyzing) (EC 6.3.4.2). Genes: A0A5K4F3N0
  UTP + L-glutamine + ATP + H2O = CTP + L-glutamate + ADP + phosphate + 2 H(+) [RHEA:26426]
